# Lysine degradation - Paracoccus qomolangmaensis
KEGG pathway pqo00310
Organism: Paracoccus qomolangmaensis (Prokaryotes > Bacteria > Alphaproteobacteria > Paracoccus)
Derived from the reference map by orthology, which does not show that the pathway is active here.
Only part of this genome's gene assignments is listed here.
Class: Metabolism > Amino acid metabolism

## Reactions
Delta1-Piperideine-2-carboxylate => L-Pipecolate. L-Pipecolate + NADP+ <=> Delta1-Piperideine-2-carboxylate + NADPH + H+ (R02203, EC 1.5.1.21). Catalysed by delta1-piperideine-2-carboxylate reductase: PXD02_00280.
Enzyme N6-(dihydrolipoyl)lysine => Enzyme N6-(lipoyl)lysine. Enzyme N6-(dihydrolipoyl)lysine + NAD+ <=> Enzyme N6-(lipoyl)lysine + NADH + H+ (R07618, EC 1.8.1.4). Catalysed by dihydrolipoyl dehydrogenase: lpdA (PXD02_04950), lpdA (PXD02_11180).
